Organism: Rattus norvegicus (translated from human by orthology)
Evidence: text mining, prediction, high-throughput screens or automatic expansion of pathway diagrams; not curated as such by hand

Text-mined or predicted regulation:
Transcription factors without a cited paper, each regulates transcription of [this gene product]: A0A8I5ZMQ8, Foxa1, Gata2, Hnf4a, Tfap2c [PAZAR, DoRothEA confidence D]; A0A8I6ASJ8 [HOCOMOCO, JASPAR, ReMap, DoRothEA confidence C]; Egr1 [JASPAR, PAZAR, DoRothEA confidence C]; Taf1 [ENCODE-proximal]

Target: Septin10
Identifier: Q5PQK1
Protein name: Septin-10